Organism: Amorphotheca resinae ATCC 22711. Proteins placed by automatic annotation (unreviewed entries).

Sub-pathway: D-ribose 5-phosphate from beta-D-ribopyranose
Step 2 of 2: ribokinase (EC 2.7.1.15). Genes: M430DRAFT_33848 (A0A2T3B8X8)
  D-ribose + ATP = D-ribose 5-phosphate + ADP + H(+) [RHEA:13697]

Pathway: D-ribose degradation (carbohydrate metabolism) in Amorphotheca resinae ATCC 22711.
